Organism: Magnolia biondii
Source: MapMan bin assignment (PLAZA 5.0)

E1 (1):
MBI03_g10783_MAGBIO

E2 (19):
MBI18_g17943_MAGBIO, MBI13_g32884_MAGBIO, MBI15_g19743_MAGBIO, MBI17_g33789_MAGBIO, MBI05_g07502_MAGBIO, MBI05_g12106_MAGBIO, MBI14_g46412_MAGBIO, MBI06_g26009_MAGBIO, MBI04_g26282_MAGBIO, MBI07_g03173_MAGBIO, MBI19_g10815_MAGBIO, MBI19_g07231_MAGBIO, MBI01_g12910_MAGBIO, MBI07_g43318_MAGBIO, MBI02_g23562_MAGBIO, MBI04_g23922_MAGBIO, MBI11_g23647_MAGBIO, MBI17_g31748_MAGBIO, MBI11_g34371_MAGBIO

E3 activities (217):
MBI01_g23228_MAGBIO MBI01_g24450_MAGBIO MBI01_g26131_MAGBIO MBI01_g39017_MAGBIO MBI02_g10702_MAGBIO MBI02_g14232_MAGBIO MBI02_g20472_MAGBIO MBI02_g25366_MAGBIO MBI02_g37507_MAGBIO MBI02_g38471_MAGBIO MBI02_g39347_MAGBIO MBI02_g41008_MAGBIO MBI03_g13824_MAGBIO MBI03_g21545_MAGBIO MBI03_g36293_MAGBIO MBI04_g00299_MAGBIO MBI04_g02617_MAGBIO MBI04_g09531_MAGBIO MBI04_g21143_MAGBIO MBI04_g22952_MAGBIO MBI04_g28366_MAGBIO MBI04_g28754_MAGBIO MBI04_g29825_MAGBIO MBI04_g29832_MAGBIO MBI04_g32675_MAGBIO
MBI04_g33643_MAGBIO MBI04_g33644_MAGBIO MBI04_g33880_MAGBIO MBI04_g33887_MAGBIO MBI04_g35053_MAGBIO MBI04_g35345_MAGBIO MBI04_g37684_MAGBIO MBI04_g41911_MAGBIO MBI04_g44458_MAGBIO MBI05_g06549_MAGBIO MBI05_g07869_MAGBIO MBI05_g08200_MAGBIO MBI05_g10663_MAGBIO MBI05_g10670_MAGBIO MBI05_g10780_MAGBIO MBI05_g16045_MAGBIO MBI05_g22882_MAGBIO MBI05_g23386_MAGBIO MBI05_g29685_MAGBIO MBI05_g30237_MAGBIO MBI05_g33299_MAGBIO MBI05_g34357_MAGBIO MBI05_g38497_MAGBIO MBI05_g40581_MAGBIO MBI05_g42965_MAGBIO
MBI05_g45847_MAGBIO MBI06_g03308_MAGBIO MBI06_g03309_MAGBIO MBI06_g03313_MAGBIO MBI06_g03318_MAGBIO MBI06_g10868_MAGBIO MBI06_g17061_MAGBIO MBI06_g18694_MAGBIO MBI06_g27506_MAGBIO MBI06_g32151_MAGBIO MBI06_g32177_MAGBIO MBI06_g46581_MAGBIO MBI07_g00449_MAGBIO MBI07_g06443_MAGBIO MBI07_g07556_MAGBIO MBI07_g11060_MAGBIO MBI07_g11738_MAGBIO MBI07_g16924_MAGBIO MBI07_g16925_MAGBIO MBI07_g17040_MAGBIO MBI07_g19317_MAGBIO MBI07_g19428_MAGBIO MBI07_g23222_MAGBIO MBI07_g24778_MAGBIO MBI07_g39840_MAGBIO
MBI08_g05568_MAGBIO MBI08_g25564_MAGBIO MBI08_g29075_MAGBIO MBI08_g32103_MAGBIO MBI08_g34935_MAGBIO MBI08_g37960_MAGBIO MBI09_g00987_MAGBIO MBI09_g03516_MAGBIO MBI09_g11543_MAGBIO MBI09_g14326_MAGBIO MBI09_g14327_MAGBIO MBI09_g15821_MAGBIO MBI09_g17622_MAGBIO MBI09_g25153_MAGBIO MBI10_g04883_MAGBIO MBI10_g06417_MAGBIO MBI10_g07288_MAGBIO MBI10_g18260_MAGBIO MBI10_g20268_MAGBIO MBI10_g20269_MAGBIO MBI10_g30422_MAGBIO MBI10_g37694_MAGBIO MBI10_g42237_MAGBIO MBI11_g00278_MAGBIO MBI11_g18546_MAGBIO
MBI11_g22249_MAGBIO MBI11_g24782_MAGBIO MBI11_g28739_MAGBIO MBI11_g31278_MAGBIO MBI11_g32503_MAGBIO MBI11_g35128_MAGBIO MBI11_g36297_MAGBIO MBI11_g40785_MAGBIO MBI11_g43078_MAGBIO MBI12_g01584_MAGBIO MBI12_g03912_MAGBIO MBI12_g03917_MAGBIO MBI12_g15172_MAGBIO MBI12_g25035_MAGBIO MBI12_g28747_MAGBIO MBI12_g29753_MAGBIO MBI12_g43908_MAGBIO MBI12_g47824_MAGBIO MBI12_g48106_MAGBIO MBI13_g00888_MAGBIO MBI13_g01616_MAGBIO MBI13_g01651_MAGBIO MBI13_g01679_MAGBIO MBI13_g01683_MAGBIO MBI13_g04208_MAGBIO
MBI13_g29634_MAGBIO MBI13_g31557_MAGBIO MBI13_g37423_MAGBIO MBI14_g02288_MAGBIO MBI14_g06364_MAGBIO MBI14_g08035_MAGBIO MBI14_g08078_MAGBIO MBI14_g08079_MAGBIO MBI14_g08223_MAGBIO MBI14_g11696_MAGBIO MBI14_g11701_MAGBIO MBI14_g11702_MAGBIO MBI14_g11703_MAGBIO MBI14_g12775_MAGBIO MBI14_g15956_MAGBIO MBI14_g25099_MAGBIO MBI14_g25100_MAGBIO MBI14_g26990_MAGBIO MBI14_g31253_MAGBIO MBI14_g31686_MAGBIO MBI14_g32962_MAGBIO MBI14_g33672_MAGBIO MBI14_g36184_MAGBIO MBI14_g39106_MAGBIO MBI14_g40985_MAGBIO
MBI15_g00083_MAGBIO MBI15_g07476_MAGBIO MBI15_g13978_MAGBIO MBI15_g14877_MAGBIO MBI15_g23246_MAGBIO MBI15_g31113_MAGBIO MBI15_g34418_MAGBIO MBI15_g34419_MAGBIO MBI15_g38006_MAGBIO MBI15_g38529_MAGBIO MBI15_g40752_MAGBIO MBI16_g07279_MAGBIO MBI16_g07737_MAGBIO MBI16_g10971_MAGBIO MBI16_g13159_MAGBIO MBI16_g13168_MAGBIO MBI16_g15531_MAGBIO MBI16_g16459_MAGBIO MBI16_g18339_MAGBIO MBI16_g20733_MAGBIO MBI16_g21186_MAGBIO MBI16_g27902_MAGBIO MBI16_g29050_MAGBIO MBI16_g31703_MAGBIO MBI16_g32008_MAGBIO
MBI16_g39104_MAGBIO MBI17_g07972_MAGBIO MBI17_g12080_MAGBIO MBI17_g17897_MAGBIO MBI17_g24509_MAGBIO MBI17_g24662_MAGBIO MBI17_g24665_MAGBIO MBI17_g32403_MAGBIO MBI17_g34454_MAGBIO MBI17_g43192_MAGBIO MBI18_g01106_MAGBIO MBI18_g02836_MAGBIO MBI18_g04365_MAGBIO MBI18_g04555_MAGBIO MBI18_g10204_MAGBIO MBI18_g12048_MAGBIO MBI18_g14469_MAGBIO MBI18_g19626_MAGBIO MBI18_g24157_MAGBIO MBI18_g24221_MAGBIO MBI18_g27142_MAGBIO MBI18_g31666_MAGBIO MBI18_g33391_MAGBIO MBI18_g37679_MAGBIO MBI18_g46101_MAGBIO
MBI19_g08387_MAGBIO MBI19_g09316_MAGBIO MBI19_g13195_MAGBIO MBI19_g17422_MAGBIO MBI19_g23016_MAGBIO MBI19_g23210_MAGBIO MBI19_g23211_MAGBIO MBI19_g23212_MAGBIO MBI19_g23213_MAGBIO MBI19_g23214_MAGBIO MBI19_g23694_MAGBIO MBI19_g25015_MAGBIO MBI19_g32877_MAGBIO MBI19_g33853_MAGBIO MBI19_g34709_MAGBIO MBI19_g40831_MAGBIO MBI19_g46781_MAGBIO

Polyubiquitination (14):
MBI12_g40531_MAGBIO, MBI13_g40653_MAGBIO, MBI14_g33672_MAGBIO, MBI01_g45196_MAGBIO, MBI18_g33391_MAGBIO, MBI06_g32177_MAGBIO, MBI18_g37679_MAGBIO, MBI05_g06544_MAGBIO, MBI18_g12048_MAGBIO, MBI10_g42237_MAGBIO, MBI12_g47886_MAGBIO, MBI17_g10318_MAGBIO, MBI14_g11687_MAGBIO, MBI18_g24157_MAGBIO

Receptor regulatory (2):
MBI05_g02657_MAGBIO, MBI16_g10977_MAGBIO

MapMan bin: Protein homeostasis > ubiquitin-proteasome system > ubiquitin-fold protein conjugation > ubiquitin conjugation (ubiquitylation)
Identifier: 19.2.2.1
Parent bin: Protein homeostasis > ubiquitin-proteasome system > ubiquitin-fold protein conjugation
Child terms with annotated genes: Protein homeostasis > ubiquitin-proteasome system > ubiquitin-fold protein conjugation > ubiquitin conjugation (ubiquitylation) > ubiquitin-activating E1 protein (UBA) (1); Protein homeostasis > ubiquitin-proteasome system > ubiquitin-fold protein conjugation > ubiquitin conjugation (ubiquitylation) > ubiquitin-conjugating E2 protein (UBC) (19); Protein homeostasis > ubiquitin-proteasome system > ubiquitin-fold protein conjugation > ubiquitin conjugation (ubiquitylation) > ubiquitin-ligase E3 activities (217); Protein homeostasis > ubiquitin-proteasome system > ubiquitin-fold protein conjugation > ubiquitin conjugation (ubiquitylation) > polyubiquitination (14); Protein homeostasis > ubiquitin-proteasome system > ubiquitin-fold protein conjugation > ubiquitin conjugation (ubiquitylation) > ubiquitin receptor regulatory protein (DA1) (2)
